glycolipid desaturation

Organism: Aquilegia coerulea
Source: AcoeruleaCyc enzyme list, placed on PMN pathways by enzyme name (computationally predicted pathway/genome database)

Identifier: PWY-782
Synonyms: fatty acid desaturation; polyunsaturated glycolipid biosynthesis
Pathway class: Glycolipid Biosynthesis
Linked pathways: 1-18:2-2-18:2-monogalactosyldiacylglycerol -> galactolipid biosynthesis I; 1-16:0-2-18:2-digalactosyldiacylglycerol -> galactolipid biosynthesis I; 1-18:1-2-16:0-digalactosyldiacylglycerol -> galactolipid biosynthesis I; 1-18:2-2-18:2-digalactosyldiacylglycerol -> galactolipid biosynthesis I; 1-18:1-2-16:0-monogalactosyldiacylglycerol -> galactolipid biosynthesis I
Evidence in the reference record: computational

Summary (from the reference record of this pathway):
Fatty acids constitute a major component of plant membranes in the form of glycerolipids, mainly phosphoglycerolipids and glycosylglycerolipids. The majority of them have C16 or C18 carbon chains and are attached to the sn-1 and sn-2 positions of the glycerol backbone. In Arabidopsis, the major fatty acids are C16:0, C16:1, C16:2, C16:3, C18:1, C18:2, and C18:3. Unsaturated fatty acids are significant to membrane functions such as photosynthesis and cold tolerance. C16:3 and C18:3 together make up more than 90% of the fatty acid content of monogalactosyldiacylglycerol (MGDG), a major glycosylglycerolipid of leaf chloroplast membranes. C18:1 is desaturated from C18:0 in the form of stearoyl-ACP (oleate biosynthesis I (plants)) and is subsequently incorporated into glycerolipids. The rest of the unsaturated fatty acids, C16:1, C16:2, C16:3, C18:2 and C18:3, on the other hand, are desaturated from C16:0 or C18:1 after C16:0 and C18:1 are incorporated into glycerolipids. These latter desaturation processes are catalyzed by membrane-bound fatty acid desaturases, and occur in chloroplasts and ER. Fatty acid desaturation is best studied in Arabidopsis using desaturase mutants. The depicted glycosylglyceride desaturation pathway illustrates the biosynthesis of 18:3-16:3-MGDG and 18:3-18:3-DGDG, the two most abundant glycosylglycerolipid found in chloroplast membranes. It is noteworthy that desaturation occurs on both sn-1 and sn-2 acyl chains, and that the order of the desaturation steps on one chain versus the other is not known. Here, all the possible steps are presented.

Reaction steps:
1. 1-18:1-2-16:0-monogalactosyldiacylglycerol + dioxygen + 2 reduced ferredoxin [iron-sulfur] cluster + 2 H+ => 1-18:2-2-16:0-monogalactosyldiacylglycerol + 2 H2O + 2 oxidized ferredoxin [iron-sulfur] cluster (EC 1.14.19.23; RXN-8294)
   no enzyme is linked to this step in the database
2. 1-18:2-2-16:0-monogalactosyldiacylglycerol + dioxygen + 2 reduced ferredoxin [iron-sulfur] cluster + 2 H+ => 1-18:3-2-16:0-monogalactosyldiacylglycerol + 2 H2O + 2 oxidized ferredoxin [iron-sulfur] cluster (EC 1.14.19.35; RXN-8295)
   no enzyme is linked to this step in the database
3. 1-18:3-2-16:0-monogalactosyldiacylglycerol + dioxygen + 2 reduced ferredoxin [iron-sulfur] cluster + 2 H+ => 1-18:3-2-16:1-monogalactosyldiacylglycerol + 2 H2O + 2 oxidized ferredoxin [iron-sulfur] cluster (EC 1.14.19.42; RXN-8307)
   enzyme: 1-18:3-2-16:0-monogalactosyldiacylglycerol desaturase, encoded by Aqcoe7G384700
4. 1-18:2-2-16:0-monogalactosyldiacylglycerol + dioxygen + 2 reduced ferredoxin [iron-sulfur] cluster + 2 H+ => 1-18:2-2-16:1-monogalactosyldiacylglycerol + 2 H2O + 2 oxidized ferredoxin [iron-sulfur] cluster (EC 1.14.19.42; RXN-8304)
   enzyme: 1-18:2-2-16:0-monogalactosyldiacylglycerol desaturase, encoded by Aqcoe7G384700
   follows step 1
5. 1-18:1-2-16:0-monogalactosyldiacylglycerol + dioxygen + 2 reduced ferredoxin [iron-sulfur] cluster + 2 H+ => 1-18:1-2-16:1-monogalactosyldiacylglycerol + 2 H2O + 2 oxidized ferredoxin [iron-sulfur] cluster (EC 1.14.19.42; RXN-1728)
   enzyme: 1-18:1-2-16:0-monogalactosyldiacylglycerol desaturase, encoded by Aqcoe7G384700
6. 1-18:1-2-16:1-monogalactosyldiacylglycerol + dioxygen + 2 reduced ferredoxin [iron-sulfur] cluster + 2 H+ => 1-18:2-2-16:1-monogalactosyldiacylglycerol + 2 H2O + 2 oxidized ferredoxin [iron-sulfur] cluster (EC 1.14.19.23; RXN-8296)
   no enzyme is linked to this step in the database
7. 1-18:2-2-16:1-monogalactosyldiacylglycerol + dioxygen + 2 reduced ferredoxin [iron-sulfur] cluster + 2 H+ => 1-18:3-2-16:1-monogalactosyldiacylglycerol + 2 H2O + 2 oxidized ferredoxin [iron-sulfur] cluster (EC 1.14.19.35; RXN-8297)
   no enzyme is linked to this step in the database
   follows step 4
8. 1-18:3-2-16:1-monogalactosyldiacylglycerol + dioxygen + 2 reduced ferredoxin [iron-sulfur] cluster + 2 H+ => 1-18:3-2-16:2-monogalactosyldiacylglycerol + 2 H2O + 2 oxidized ferredoxin [iron-sulfur] cluster (EC 1.14.19.23; RXN-8308)
   no enzyme is linked to this step in the database
   follows step 3
9. 1-18:1-2-16:1-monogalactosyldiacylglycerol + dioxygen + 2 reduced ferredoxin [iron-sulfur] cluster + 2 H+ => 1-18:1-2-16:2-monogalactosyldiacylglycerol + 2 H2O + 2 oxidized ferredoxin [iron-sulfur] cluster (EC 1.14.19.23; RXN-8302)
   no enzyme is linked to this step in the database
   follows step 5
10. 1-18:1-2-16:2-monogalactosyldiacylglycerol + dioxygen + 2 reduced ferredoxin [iron-sulfur] cluster + 2 H+ => 1-18:2-2-16:2-monogalactosyldiacylglycerol + 2 H2O + 2 oxidized ferredoxin [iron-sulfur] cluster (EC 1.14.19.23; RXN-8298)
   no enzyme is linked to this step in the database
11. 1-18:2-2-16:2-monogalactosyldiacylglycerol + dioxygen + 2 reduced ferredoxin [iron-sulfur] cluster + 2 H+ => 1-18:3-2-16:2-monogalactosyldiacylglycerol + 2 H2O + 2 oxidized ferredoxin [iron-sulfur] cluster (EC 1.14.19.35; RXN-8299)
   no enzyme is linked to this step in the database
12. 1-18:3-2-16:2-monogalactosyldiacylglycerol + dioxygen + 2 reduced ferredoxin [iron-sulfur] cluster + 2 H+ => 1-18:3-2-16:3-monogalactosyldiacylglycerol + 2 H2O + 2 oxidized ferredoxin [iron-sulfur] cluster (EC 1.14.19.35; RXN-8309)
   no enzyme is linked to this step in the database
   follows step 8
13. 1-18:1-2-16:2-monogalactosyldiacylglycerol + dioxygen + 2 reduced ferredoxin [iron-sulfur] cluster + 2 H+ => 1-18:1-2-16:3-monogalactosyldiacylglycerol + 2 H2O + 2 oxidized ferredoxin [iron-sulfur] cluster (EC 1.14.19.35; RXN-8303)
   no enzyme is linked to this step in the database
   follows step 9
14. 1-18:1-2-16:3-monogalactosyldiacylglycerol + dioxygen + 2 reduced ferredoxin [iron-sulfur] cluster + 2 H+ => 1-18:2-2-16:3-monogalactosyldiacylglycerol + 2 H2O + 2 oxidized ferredoxin [iron-sulfur] cluster (EC 1.14.19.23; RXN-8300)
   no enzyme is linked to this step in the database
15. 1-18:2-2-16:1-monogalactosyldiacylglycerol + dioxygen + 2 reduced ferredoxin [iron-sulfur] cluster + 2 H+ => 1-18:2-2-16:2-monogalactosyldiacylglycerol + 2 H2O + 2 oxidized ferredoxin [iron-sulfur] cluster (EC 1.14.19.23; RXN-8305)
   no enzyme is linked to this step in the database
   follows step 4
16. 1-18:2-2-16:2-monogalactosyldiacylglycerol + dioxygen + 2 reduced ferredoxin [iron-sulfur] cluster + 2 H+ => 1-18:2-2-16:3-monogalactosyldiacylglycerol + 2 H2O + 2 oxidized ferredoxin [iron-sulfur] cluster (EC 1.14.19.35; RXN-8306)
   no enzyme is linked to this step in the database
   follows step 10
17. 1-18:2-2-16:3-monogalactosyldiacylglycerol + dioxygen + 2 reduced ferredoxin [iron-sulfur] cluster + 2 H+ => 1-18:3-2-16:3-monogalactosyldiacylglycerol + 2 H2O + 2 oxidized ferredoxin [iron-sulfur] cluster (EC 1.14.19.35; RXN-8301)
   no enzyme is linked to this step in the database
   follows step 14
18. 1-18:2-2-18:2-monogalactosyldiacylglycerol + dioxygen + 2 reduced ferredoxin [iron-sulfur] cluster + 2 H+ => 1-18:3-2-18:2-monogalactosyldiacylglycerol + 2 H2O + 2 oxidized ferredoxin [iron-sulfur] cluster (EC 1.14.19.35; RXN-8366)
   no enzyme is linked to this step in the database
19. 1-18:3-2-18:2-monogalactosyldiacylglycerol + dioxygen + 2 reduced ferredoxin [iron-sulfur] cluster + 2 H+ => 1-18:3-2-18:3-monogalactosyldiacylglycerol + 2 H2O + 2 oxidized ferredoxin [iron-sulfur] cluster (EC 1.14.99.35; RXN-8369)
   no enzyme is linked to this step in the database
20. 1-18:2-2-18:2-monogalactosyldiacylglycerol + dioxygen + 2 reduced ferredoxin [iron-sulfur] cluster + 2 H+ => 1-18:2-2-18:3-monogalactosyldiacylglycerol + 2 H2O + 2 oxidized ferredoxin [iron-sulfur] cluster (EC 1.14.19.35; RXN-8367)
   no enzyme is linked to this step in the database
21. 1-18:2-2-18:3-monogalactosyldiacylglycerol + dioxygen + 2 reduced ferredoxin [iron-sulfur] cluster + 2 H+ => 1-18:3-2-18:3-monogalactosyldiacylglycerol + 2 H2O + 2 oxidized ferredoxin [iron-sulfur] cluster (EC 1.14.19.35; RXN-8368)
   no enzyme is linked to this step in the database
22. 1-18:1-2-16:0-digalactosyldiacylglycerol + dioxygen + 2 reduced ferredoxin [iron-sulfur] cluster + 2 H+ => 1-18:2-2-16:0-digalactosyldiacylglycerol + 2 H2O + 2 oxidized ferredoxin [iron-sulfur] cluster (EC 1.14.19.23; RXN-8363)
   no enzyme is linked to this step in the database
23. 1-18:2-2-16:0-digalactosyldiacylglycerol + dioxygen + a reduced two electron carrier => 1-18:3-2-16:0-digalactosyldiacylglycerol + 2 H2O + an oxidized electron carrier (EC 1.14.19.35; RXN-8364)
   no enzyme is linked to this step in the database
24. 1-18:2-2-18:2-digalactosyldiacylglycerol + dioxygen + 2 reduced ferredoxin [iron-sulfur] cluster + 2 H+ => 1-18:2-2-18:3-digalactosyldiacylglycerol + 2 H2O + 2 oxidized ferredoxin [iron-sulfur] cluster (EC 1.14.19.35; RXN-8313)
   no enzyme is linked to this step in the database
25. 1-18:2-2-18:3-digalactosyldiacylglycerol + dioxygen + 2 reduced ferredoxin [iron-sulfur] cluster + 2 H+ => 1-18:3-2-18:3-digalactosyldiacylglycerol + 2 H2O + 2 oxidized ferredoxin [iron-sulfur] cluster (EC 1.14.19.35; RXN-8314)
   no enzyme is linked to this step in the database
26. 1-18:2-2-18:2-digalactosyldiacylglycerol + dioxygen + 2 reduced ferredoxin [iron-sulfur] cluster + 2 H+ => 1-18:3-2-18:2-digalactosyldiacylglycerol + 2 H2O + 2 oxidized ferredoxin [iron-sulfur] cluster (EC 1.14.19.35; RXN-8310)
   no enzyme is linked to this step in the database
27. 1-18:3-2-18:2-digalactosyldiacylglycerol + dioxygen + 2 reduced ferredoxin [iron-sulfur] cluster + 2 H+ => 1-18:3-2-18:3-digalactosyldiacylglycerol + 2 H2O + 2 oxidized ferredoxin [iron-sulfur] cluster (EC 1.14.19.35; RXN-8311)
   no enzyme is linked to this step in the database
28. 1-16:0-2-18:2-digalactosyldiacylglycerol + dioxygen + 2 reduced ferredoxin [iron-sulfur] cluster + 2 H+ => 1-16:0-2-18:3-digalactosyldiacylglycerol + 2 H2O + 2 oxidized ferredoxin [iron-sulfur] cluster (EC 1.14.19.35; RXN-8365)
   no enzyme is linked to this step in the database

Genes (1): Aqcoe7G384700
